Organism: Arabidopsis thaliana
Source: MapMan bin assignment (Mercator4 X4, Ensembl Plants 39)

Genes assigned to this bin (1):
- BAT5 (bile acid transporter 5)

MapMan bin: Solute transport > carrier-mediated transport > BART superfamily > BASS family > BAT 2-keto acid transporter
Identifier: 24.2.5.1.1
Parent bin: Solute transport > carrier-mediated transport > BART superfamily > BASS family
